A KEGG organism pathway
Organism: Arsenophonus nasoniae (Prokaryotes > Bacteria > Enterobacteria > Arsenophonus)
Genes are placed on KEGG's reference pathway by orthology. The organism may not use every step.

Reaction sequence 1:
Step 1: L-Serine <=> O-Acetyl-L-serine. L-Serine + Acetyl-CoA <=> O-Acetyl-L-serine + CoA (R00586, EC 2.3.1.30). Catalysed by serine O-acetyltransferase: cysE (ArsFIN_07620).
Step 2: O-Acetyl-L-serine + Hydrogen sulfide => L-Cysteine. O-Acetyl-L-serine + Hydrogen sulfide <=> L-Cysteine + Acetate (R00897, EC 2.5.1.47). Catalysed by cysteine synthase: cysK (ArsFIN_29170).

Reaction sequence 2 (genes listed for only part of it):
Step 1: L-Aspartate => 4-Phospho-L-aspartate. ATP + L-Aspartate <=> ADP + 4-Phospho-L-aspartate (R00480, EC 2.7.2.4). Catalysed by aspartate kinase: lysC (ArsFIN_40560); bifunctional aspartokinase / homoserine dehydrogenase 1: thrA (ArsFIN_35510); bifunctional aspartokinase / homoserine dehydrogenase 2: metL (ArsFIN_00620).
Step 2: 4-Phospho-L-aspartate => L-Aspartate 4-semialdehyde. L-Aspartate 4-semialdehyde + Orthophosphate + NADP+ <=> 4-Phospho-L-aspartate + NADPH + H+ (R02291, EC 1.2.1.11). Catalysed by aspartate-semialdehyde dehydrogenase: asd (ArsFIN_01560).
Step 3: L-Aspartate 4-semialdehyde <=> L-Homoserine. L-Homoserine + NAD+ <=> L-Aspartate 4-semialdehyde + NADH + H+ (R01773, EC 1.1.1.3). Catalysed by bifunctional aspartokinase / homoserine dehydrogenase 1: thrA; bifunctional aspartokinase / homoserine dehydrogenase 2: metL. Alternatively: L-Homoserine + NADP+ <=> L-Aspartate 4-semialdehyde + NADPH + H+ (R01775, EC 1.1.1.3). Catalysed by bifunctional aspartokinase / homoserine dehydrogenase 1: thrA; bifunctional aspartokinase / homoserine dehydrogenase 2: metL.
Step 4: L-Homoserine <=> O-Succinyl-L-homoserine. Reaction R01777. No gene is listed for this step.
Step 5: O-Succinyl-L-homoserine => L-Cystathionine. Reaction R03260. No gene is listed for this step.
Step 6: From the product of step 3: L-Homoserine => O-Phospho-L-homoserine. ATP + L-Homoserine <=> ADP + O-Phospho-L-homoserine (R01771, EC 2.7.1.39). Catalysed by homoserine kinase: thrB (ArsFIN_35500).
Step 7: O-Phospho-L-homoserine => L-Cystathionine. Reaction R13363. No gene is listed for this step.
Step 8: L-Cystathionine => L-Homocysteine. Reaction R01286. No gene is listed for this step.
Step 9: L-Homocysteine => L-Methionine. Reaction R00946 or R04405. No gene is listed for this step.

Reaction sequence 3 (genes listed for only part of it):
Step 1: L-Methionine => S-Adenosyl-L-methionine. Orthophosphate + Diphosphate + S-Adenosyl-L-methionine <=> ATP + L-Methionine + H2O (R00177, EC 2.5.1.6). Catalysed by S-adenosylmethionine synthetase: metK (ArsFIN_32350).
Step 2: S-Adenosyl-L-methionine => S-Adenosyl-L-homocysteine. Reaction R10404. No gene is listed for this step.
Step 3: S-Adenosyl-L-homocysteine => S-Ribosyl-L-homocysteine. S-Adenosyl-L-homocysteine + H2O <=> S-Ribosyl-L-homocysteine + Adenine (R00194, EC 3.2.2.9). Catalysed by adenosylhomocysteine nucleosidase: mtnN (ArsFIN_36630).
Step 4: S-Ribosyl-L-homocysteine => L-Homocysteine. S-Ribosyl-L-homocysteine <=> (S)-4,5-Dihydroxypentane-2,3-dione + L-Homocysteine (R01291, EC 4.4.1.21). Catalysed by S-ribosylhomocysteine lyase: luxS (ArsFIN_09890).
Step 5: L-Homocysteine => L-Cystathionine. Reaction R10305. No gene is listed for this step.
Step 6: L-Cystathionine <=> L-Cysteine. L-Cystathionine + H2O <=> L-Cysteine + Ammonia + 2-Oxobutanoate (R01001, EC 4.4.1.1). Catalysed by cystathionine gamma-lyase: metC (ArsFIN_08720).

Further reactions:
- S-Adenosyl-L-methionine => S-Adenosylmethioninamine. S-Adenosyl-L-methionine + H+ <=> S-Adenosylmethioninamine + CO2 (R00178, EC 4.1.1.50). Catalysed by S-adenosylmethionine decarboxylase: speD (ArsFIN_36860).
- S-Adenosylmethioninamine => 5'-Methylthioadenosine. S-Adenosylmethioninamine + Putrescine <=> 5'-Methylthioadenosine + Spermidine (R01920, EC 2.5.1.16). Catalysed by spermidine synthase: speE (ArsFIN_36850).
- 5'-Methylthioadenosine => 5-Methylthio-D-ribose. 5'-Methylthioadenosine + H2O <=> Adenine + 5-Methylthio-D-ribose (R01401, EC 3.2.2.9). Catalysed by adenosylhomocysteine nucleosidase: mtnN.
- 5'-Methylthioadenosine => S-Methyl-5-thio-D-ribose 1-phosphate. 5'-Methylthioadenosine + Orthophosphate <=> Adenine + S-Methyl-5-thio-D-ribose 1-phosphate (R01402, EC 2.4.2.28). Catalysed by purine-nucleoside/S-methyl-5'-thioadenosine phosphorylase / adenosine deaminase: yfiH (ArsFIN_10030).
- 4-Methylthio-2-oxobutanoic acid => L-Methionine. 4-Methylthio-2-oxobutanoic acid + L-Glutamate <=> L-Methionine + 2-Oxoglutarate (R07396, EC 2.6.1.57). Catalysed by aromatic-amino-acid transaminase: tyrB (ArsFIN_38070).
- S-Adenosyl-L-methionine => S-Adenosyl-L-homocysteine. S-Adenosyl-L-methionine + DNA cytosine <=> S-Adenosyl-L-homocysteine + 5-Methylcytosine in DNA (R04858, EC 2.1.1.37). Catalysed by DNA (cytosine-5)-methyltransferase 1: hhaIM_1 (ArsFIN_28860), hhaIM_2 (ArsFIN_33130).
- S-Adenosyl-L-methionine => N-Acyl-L-homoserine lactone + 5'-Methylthioadenosine. Acyl-[acyl-carrier protein] + S-Adenosyl-L-methionine <=> Acyl-carrier protein + 5'-Methylthioadenosine + N-Acyl-L-homoserine lactone (R08940, EC 2.3.1.184). Catalysed by acyl homoserine lactone synthase: esaI_1 (ArsFIN_07920), esaI_2 (ArsFIN_37250).
- 2-Oxobutanoate <=> (S)-2-Aminobutanoate. (S)-2-Aminobutanoate + 2-Oxoglutarate <=> 2-Oxobutanoate + L-Glutamate (R10991, EC 2.6.1.42). Catalysed by branched-chain amino acid aminotransferase: ilvE (ArsFIN_01950).
- (S)-2-Aminobutanoate => gamma-L-Glutamyl-L-2-aminobutyrate. ATP + L-Glutamate + (S)-2-Aminobutanoate <=> ADP + Orthophosphate + gamma-L-Glutamyl-L-2-aminobutyrate (R10993, EC 6.3.2.2). Catalysed by glutamate---cysteine ligase: gshA (ArsFIN_09880).
- gamma-L-Glutamyl-L-2-aminobutyrate => Ophthalmate. ATP + gamma-L-Glutamyl-L-2-aminobutyrate + Glycine <=> ADP + Orthophosphate + Ophthalmate (R10994, EC 6.3.2.3). Catalysed by glutathione synthase: gshB (ArsFIN_09460).
- L-Cysteine <=> Pyruvate. L-Cysteine + H2O <=> Hydrogen sulfide + Pyruvate + Ammonia (R00782, EC 4.4.1.1). Catalysed by cystathionine gamma-lyase: metC.
- 3-Sulfino-L-alanine => 3-Sulfinylpyruvate. 3-Sulfino-L-alanine + 2-Oxoglutarate <=> 3-Sulfinylpyruvate + L-Glutamate (R02619, EC 2.6.1.1). Catalysed by aspartate aminotransferase: aspC (ArsFIN_13880).
- Mercaptopyruvate => Pyruvate. Mercaptopyruvate + Thioredoxin <=> Hydrogen sulfide + Pyruvate + Thioredoxin disulfide (R03105, EC 2.8.1.2). Catalysed by thiosulfate/3-mercaptopyruvate sulfurtransferase: sseA (ArsFIN_15780).
- L-Cysteine <=> Mercaptopyruvate. L-Cysteine + 2-Oxoglutarate <=> Mercaptopyruvate + Glutamate (R00896, EC 2.6.1.1). Catalysed by aspartate aminotransferase: aspC.
- L-Cysteate <=> 3-Sulfopyruvate. L-Cysteate + 2-Oxoglutarate <=> 3-Sulfopyruvate + L-Glutamate (R02433, EC 2.6.1.1). Catalysed by aspartate aminotransferase: aspC.
- L-Cystine => Thiocysteine. L-Cystine + H2O <=> Pyruvate + Ammonia + Thiocysteine (R02408, EC 4.4.1.1). Catalysed by cystathionine gamma-lyase: metC.
- L-Serine => Dehydroalanine. L-Serine <=> Dehydroalanine + H2O (R00590, EC 4.3.1.17). Catalysed by L-serine dehydratase: sdaB (ArsFIN_12580), sdaA (ArsFIN_16630).
- O-Phospho-L-serine <=> 3-Phosphonooxypyruvate. O-Phospho-L-serine + 2-Oxoglutarate <=> 3-Phosphonooxypyruvate + L-Glutamate (R04173, EC 2.6.1.52). Catalysed by phosphoserine aminotransferase: serC (ArsFIN_12990).
- 3-Phosphonooxypyruvate <=> 3-Phospho-D-glycerate. 3-Phospho-D-glycerate + NAD+ <=> 3-Phosphonooxypyruvate + NADH + H+ (R01513, EC 1.1.1.95). Catalysed by D-3-phosphoglycerate dehydrogenase / 2-oxoglutarate reductase: serA (ArsFIN_31780).
- O-Phospho-L-serine => L-Cysteine. O-Phospho-L-serine + Hydrogen sulfide <=> L-Cysteine + Orthophosphate (R07274, EC 2.5.1.47). Catalysed by cysteine synthase: cysK.
- O-Acetyl-L-serine => S-Sulfo-L-cysteine. O-Acetyl-L-serine + Thiosulfate <=> S-Sulfo-L-cysteine + Acetate (R03132, EC 2.5.1.144). Catalysed by S-sulfo-L-cysteine synthase (O-acetyl-L-serine-dependent): cysM (ArsFIN_29210).
- L-Methionine S-oxide => L-Methionine. L-Methionine + Thioredoxin disulfide + H2O <=> L-Methionine S-oxide + Thioredoxin (R02025, EC 1.8.4.14). Catalysed by L-methionine (R)-S-oxide reductase: msrC (ArsFIN_16720).
- (2R)-3-Sulfolactate <=> 3-Sulfopyruvate. (2R)-3-Sulfolactate + NAD+ <=> 3-Sulfopyruvate + NADH + H+ (R07136, EC 1.1.1.37). Catalysed by malate dehydrogenase: mdh (ArsFIN_03740).

Name of this pathway: Cysteine and methionine metabolism - Arsenophonus nasoniae
KEGG pathway ans00270
Class: Metabolism > Amino acid metabolism

Cysteine and methionine are sulfur-containing amino acids. Cysteine is synthesized from serine through different pathways in different organism groups. In bacteria and plants, cysteine is converted from serine (via acetylserine) by transfer of hydrogen sulfide. In animals, methionine-derived homocysteine is used as sulfur source and its condensation product with serine (cystathionine) is converted to cysteine. Cysteine is metabolized to pyruvate in multiple routes. Methionine is an essential amino acid, which animals cannot synthesize. In bacteria and plants, methionine is synthesized from aspartate. S-Adenosylmethionine (SAM), synthesized from methionine and ATP, is a methyl group donor in many important transfer reactions including DNA methylation for regulation of gene expression. SAM may also be used to regenerate methionine in the methionine salvage pathway.

Modules complete in this genome:
- Cysteine biosynthesis, serine => cysteine (M00021)
